# Protein homeostasis > ubiquitin-proteasome system > membrane-associated protein degradation > ER-associated protein degradation (ERAD) > delivery to proteasome > ubiquitin shuttling factor (RAD23)

Organism: Calamus simplicifolius
Source: MapMan bin assignment (PLAZA 5.0)

Genes assigned to this bin (5):
CALSI_Maker00005928, CALSI_Maker00012945, CALSI_Maker00001416, CALSI_Maker00042629, CALSI_Maker00045873

Identifier: 19.2.4.2.4.1
Parent bin: Protein homeostasis > ubiquitin-proteasome system > membrane-associated protein degradation > ER-associated protein degradation (ERAD) > delivery to proteasome
